# D-Amino acid metabolism - Streptococcus troglodytae
KEGG pathway strg00470
Organism: Streptococcus troglodytae (Prokaryotes > Bacteria > Bacilli > Streptococcus)
The steps and any description are KEGG's general ones. This genome's genes are matched to them by orthology.
Class: Metabolism > Metabolism of other amino acids

Reactions
  L-Arginine <=> D-Arginine (R00567, EC 5.1.1.10). Catalysed by amino-acid racemase: SRT_00610.
  L-Alanine <=> D-Alanine (R00401, EC 5.1.1.1). Catalysed by alanine racemase: alr (SRT_03200).
  D-Alanine => D-Alanyl-D-alanine. ATP + 2 D-Alanine <=> ADP + Orthophosphate + D-Alanyl-D-alanine (R01150, EC 6.3.2.4). Catalysed by D-alanine-D-alanine ligase: ddl (SRT_15210).
  D-Alanine => O-D-Alanyl-poly(ribitol phosphate). ATP + D-Alanine + Poly(ribitol phosphate) <=> AMP + Diphosphate + O-D-Alanyl-poly(ribitol phosphate) (R02718, EC 6.1.1.13). Catalysed by D-alanine--poly(phosphoribitol) ligase subunit 1: dltA (SRT_04380); D-alanine--poly(phosphoribitol) ligase subunit 2: dltC (SRT_04400).
  L-Glutamine <=> D-Glutamine (R00579, EC 5.1.1.10). Catalysed by amino-acid racemase: SRT_00610.
  D-Glutamate => UDP-N-acetylmuramoyl-L-alanyl-D-glutamate. ATP + UDP-N-acetylmuramoyl-L-alanine + D-Glutamate <=> ADP + Orthophosphate + UDP-N-acetylmuramoyl-L-alanyl-D-glutamate (R02783, EC 6.3.2.9). Catalysed by UDP-N-acetylmuramoylalanine--D-glutamate ligase: murD (SRT_15710).
  L-Glutamate <=> D-Glutamate (R00260, EC 5.1.1.3). Catalysed by glutamate racemase: murI (SRT_04090).
  L-Serine <=> D-Serine (R00589, EC 5.1.1.10). Catalysed by amino-acid racemase: SRT_00610.
  L-Ornithine <=> D-Ornithine (R00672, EC 5.1.1.10). Catalysed by amino-acid racemase: SRT_00610.
  L-Cysteine <=> D-Cysteine (R00903, EC 5.1.1.10). Catalysed by amino-acid racemase: SRT_00610.
  meso-2,6-Diaminoheptanedioate => L-Lysine. meso-2,6-Diaminoheptanedioate <=> L-Lysine + CO2 (R00451, EC 4.1.1.20). Catalysed by diaminopimelate decarboxylase: SRT_04060, SRT_04070.
  L-Lysine <=> D-Lysine (R00460, EC 5.1.1.10). Catalysed by amino-acid racemase: SRT_00610.
